Organism: Thermoanaerobacterium thermosaccharolyticum DSM 571. Proteins placed by automatic annotation (unreviewed entries).

Sub-pathway: S-adenosyl-L-methionine from L-methionine
Step 1 of 1: methionine adenosyltransferase (EC 2.5.1.6). Genes: metK (Tthe_2203, D9TS01)
  L-methionine + ATP + H2O = S-adenosyl-L-methionine + phosphate + diphosphate [RHEA:21080]

Pathway: S-adenosyl-L-methionine biosynthesis (amino-acid biosynthesis) in Thermoanaerobacterium thermosaccharolyticum DSM 571.
